Reactions with no subsystem in Nodularia spumigena CCY9414
Subsystem of EMBL GEMs Nodularia spumigena CCY9414, a genome-scale metabolic model of Nodularia spumigena CCY9414. It holds 13 reactions and 12 genes.

1. L-alanine dehydrogenase, EC 1.4.1.1
   H+ + NADH + Ammonium + Pyruvate -> L-Alanine + H2O + NAD+  (cytosol)
   Genes: WP_006194415.1

2. Biomass reaction
   0.000215957 10-Formyltetrahydrofolate + 0.497466 L-Alanine + 0.000215957 S-Adenosyl-L-methionine + 0.286451 L-Arginine + 0.233442 L-Asparagine + 0.233442 L-Aspartate + 52.4155 ATP + 0.00504062 Calcium + 0.00504062 Chloride + 0.000557809 CoA + 9.68419e-05 Co2+ + 0.129292 CTP + 0.000686609 Cu2+ + 0.0886878 L-Cysteine + 0.0253397 DATP + 0.0261638 DCTP + 0.0261638 DGTP + 0.0253397 DTTP + 0.000215957 FAD + 0.00650293 Fe2+ + 0.00756142 Fe3+ + 0.254849 L-Glutamine + 0.254849 L-Glutamate + 0.59329 Glycine + 0.208303 GTP + 47.0666 H2O + 0.0917461 L-Histidine + 0.281354 L-Isoleucine + 0.189029 Potassium + 0.436303 L-Leucine + 0.332324 L-Lysine + 0.148832 L-Methionine + 0.00840103 Magnesium + 0.000215957 5,10-Methylenetetrahydrofolate + 0.000669178 Mn2+ + 9.68419e-05 Menaquinol 8 + 0.00177318 NAD+ + 0.000432883 NADP+ + 0.179414 L-Phenylalanine + 0.214074 L-Proline + 0.000215957 Pyridoxal 5'-phosphate + 0.000215957 Riboflavin + 0.208977 L-Serine + 0.004201 Sulfate + 0.000215957 5,6,7,8-Tetrahydrofolate + 0.000215957 Thiamine diphosphate + 0.245675 L-Threonine + 0.0550478 L-Tryptophan + 0.133541 L-Tyrosine + 0.0968419 Undecaprenyl-diphospho-N-acetylmuramoyl-(N-acetylglucosamine)-L-ala-D-glu-meso-2,6-diaminopimeloyl-D-ala-D-ala + 0.139553 UTP + 0.409798 L-Valine + 0.000330231 Zinc -> 52.2462 ADP + 52.2462 H+ + 52.242 Phosphate + 0.749462 Diphosphate  (cytosol)

3. Oxygen Independent coproporphyrinogen-III oxidase
   2 S-Adenosyl-L-methionine + Coproporphyrinogen III + 2 NADPH + 2 Ferredoxin (oxidized form 4:2) -> 2 CO2 + 2 5'-Deoxyadenosine + 2 H+ + 2 L-Methionine + 2 NADP+ + Protoporphyrinogen IX + 2 Ferredoxin (reduced form 4:2)  (cytosol)
   Genes: WP_006197610.1

4. Cysteine transaminase irreversible, EC 2.6.1.3
   L-Glutamate + Mercaptopyruvate -> 2-Oxoglutarate + L-Cysteine  (cytosol)

5. Cysteine lyase (nadph)
   L-Cysteine + H+ + NADPH -> L-Alanine + Hydrogen sulfide + NADP+  (cytosol)
   Genes: WP_006198655.1

6. NAD(P)H-flavin oxidoreductase, EC 1.5.1.39
   Reduced FMN + NADP+ -> FMN + H+ + NADPH  (cytosol)
   Genes: WP_006195743.1

7. Ferredoxin thioredoxin reductase, EC 1.8.7.2
   2 H+ + Oxidized thioredoxin + 2 Reduced ferredoxin -> Reduced thioredoxin + 2 Oxidized ferredoxin  (cytosol)
   Genes: WP_006197247.1

8. Glutaredoxin reductase, EC 1.8.4.2
   Glutaredoxin (oxidized) + 2 Reduced glutathione -> Glutaredoxin (reduced) + Oxidized glutathione  (cytosol)
   Genes: WP_006194728.1 or WP_006194735.1 or WP_006197390.1

9. Acetohydroxy acid isomeroreductase, EC 1.1.1.86
   (S)-2-Acetolactate + H+ + NADPH -> (R)-2,3-Dihydroxy-3-methylbutanoate + NADP+  (cytosol)
   Genes: WP_006195321.1

10. Nicotinate phosphoribosyltransferase
   Nicotinate D-ribonucleotide + Diphosphate <-> H+ + Nicotinate + 5-Phospho-alpha-D-ribose 1-diphosphate  (cytosol)
   Genes: WP_006194421.1

11. Phosphoglycerate mutase, EC 5.4.2.12
   3-Phospho-D-glycerate <-> D-Glycerate 2-phosphate  (cytosol)
   Genes: WP_006197229.1

12. PPGKr, EC 3.1.3.9
   D-Glucose 6-phosphate + H2O -> D-Glucose + Phosphate  (cytosol)
   Genes: WP_006196538.1

13. Succinyldiaminopimelate transaminase, EC 2.6.1.17
   L-Glutamate + N-Succinyl-2-L-amino-6-oxoheptanedioate -> 2-Oxoglutarate + N-Succinyl-LL-2,6-diaminoheptanedioate  (cytosol)